AGORA2 Bifidobacterium boum DSM 20432: genome-scale metabolic model of Bifidobacterium boum DSM 20432 (version 2.01)
AGORA2 reconstructs the metabolism of human-associated microbes: drafts from KBase/ModelSEED refined with the DEMETER pipeline (Heinken et al. 2023, PMID 36658342).

The model has 1091 reactions, 996 metabolites and 510 genes. Metabolites by compartment: cytosol 843, extracellular space 153.

Subsystems (reactions, genes):
- Exchange/demand reaction: 169, 102
- Transport, extracellular: 152, 78
- Glycerophospholipid metabolism: 114, 13
- Fatty acid synthesis: 96, 3
- Nucleotide interconversion: 40, 23
- Cell wall biosynthesis: 37, 20
- Starch and sucrose metabolism: 26, 11
- Glycolysis/gluconeogenesis: 23, 18
- Valine, leucine, and isoleucine metabolism: 21, 10
- Arginine and proline metabolism: 19, 20
- Methionine and cysteine metabolism: 18, 19
- Peptide metabolism: 18, 2
- Pyruvate metabolism: 17, 14
- Folate metabolism: 16, 11
- Glycine, serine, alanine, and threonine metabolism: 16, 15
- NAD metabolism: 15, 12
- Pentose phosphate pathway: 15, 12
- Citric acid cycle: 14, 8
- Terpenoid backbone biosynthesis: 14, 8
- Histidine metabolism: 13, 14
- Purine synthesis: 11, 11
- Phenylalanine metabolism: 11, 11
- Fructose and mannose metabolism: 11, 7
- CoA synthesis: 10, 8
- Tryptophan metabolism: 10, 6
- Lysine metabolism: 10, 8
- Pyrimidine synthesis: 10, 18
- Propanoate metabolism: 9, 11
- Alanine and aspartate metabolism: 9, 12
- Aminosugar metabolism: 9, 5
- Vitamin B6 metabolism: 8, 8
- Thiamine metabolism: 8, 10
- Pyrimidine catabolism: 8, 6
- Vitamin B12 metabolism: 7, 2
- Urea cycle: 7, 5
- Plant polysaccharide degradation: 7, 4
- Galactose metabolism: 7, 6
- Tyrosine metabolism: 6, 12
- Glutamate metabolism: 6, 9
- Pentose and glucuronate interconversions: 6, 7
- Glyoxylate and dicarboxylate metabolism: 5, 5
- Nucleotide salvage pathway: 4, 3
- Sulfur metabolism: 4, 2
- Reactions with no subsystem: 4, 7
- Cholesterol metabolism: 4, 2
- Lipopolysaccharide biosynthesis: 4, 5
- Inositol phosphate metabolism: 4, 2
- Purine catabolism: 3, 5
- Beta-alanine metabolism: 3, 2
- Vitamin B2 metabolism: 3, 3
- Unassigned: 3, 3
- Fatty acid oxidation: 2, 0
- Biotin metabolism: 2, 3
- Ubiquinone and other terpenoid-quinone biosynthesis: 2, 1
- Glutathione metabolism: 2, 2
- Heme synthesis: 2, 2
- Nucleotide sugar metabolism: 2, 3
- Selenoamino acid metabolism: 2, 2
- Butanoate metabolism: 1, 1
- Aminobenzoate degradation: 1, 1
- Benzoate degradation: 1, 1
- Ascorbate and aldarate metabolism: 1, 2
- tRNA Charging: 1, 1
- Miscellaneous: 1, 1
- Biosynthesis of siderophore group nonribosomal peptides: 1, 1
- O-glycan degradation: 1, 1
- Oxidative phosphorylation: 1, 1
- Vitamin A metabolism: 1, 1
- Lipoate metabolism: 1, 1
- ROS detoxification: 1, 1
- Bile acid synthesis: 1, 1

Biomass reaction biomass425: 0.0030965 10-Formyltetrahydrofolate + 0.0030965 2-Demethylmenaquinone 8 + 0.0030965 5-Methyltetrahydrofolate + 0.0030965 acyl carrier protein + 0.025011 Peptidoglycan polymer (n subunits) + 0.0030965 Adenosylcobalamin + 0.42793 L-alanine + 0.0030965 S-Adenosyl-L-methionine + 0.2467 L-arginine + 0.20083 L-asparagine + 0.20083 L-aspartate + 40.1102 ATP + 0.0030965 calcium(2+) + 0.0030965 Chloride + 0.010648 cardiolipin (tetraoctadecanoyl, n-C18:0) + 0.010648 cardiolipin (14-methyl-hexadecanoyl, anteiso-C17) + 0.010648 cardiolipin (15-methyl-hexadecanoyl, iso-C17) + 0.0030965 Coenzyme A + 0.0030965 Co2+ + 0.084104 CTP + 0.0030965 Cu2+ + 0.076146 L-cysteine + 0.013035 dATP + 0.019003 dCTP + 0.019003 dGTP + DNA replication + 0.013035 dTTP + 0.0030965 Flavin adenine dinucleotide oxidized + 0.0030965 Fe2+ + 0.0030965 Fe3+ + 0.21909 L-glutamine + 0.21909 L-glutamate + 0.50987 Glycine + 0.001806 glycerol teichoic acid (n=45), linked, unsubstituted + 0.001806 glycerol teichoic acid (n=45), linked, D-ala substituted + 0.001806 glycerol teichoic acid (n=45), linked, glucose substituted + 0.0030965 Reduced glutathione + 0.13541 GTP + 35.5403 Water + 0.079264 L-histidine + 0.2418 L-isoleucine + 0.0030965 potassium + 0.37539 L-leucine + 0.28544 L-lysine + 0.1278 L-methionine + 0.0030965 magnesium + 0.0030965 Mn2+ + 0.0030965 Menaquinone 8 + 0.0030965 Nicotinamide adenine dinucleotide + 0.0030965 Nicotinamide adenine dinucleotide phosphate + 0.010648 phosphatidylethanolamine (dioctadecanoyl, n-C18:0) + 0.010648 Phosphatidylethanolamine (14-methyl-hexadecanoyl, anteiso-C17) + 0.010648 Phosphatidylethanolamine (15-methyl-hexadecanoyl, iso-C17) + 0.010648 Phosphatidylglycerol (dioctadecanoyl, n-C18:0) + 0.010648 Phosphatidylglycerol (14-methyl-hexadecanoyl, anteiso-C17) + 0.010648 Phosphatidylglycerol (15-methyl-hexadecanoyl, iso-C17) + 0.15452 L-phenylalanine + 0.0030965 Protoheme + 0.18435 L-proline + Protein biosynthesis + 0.0030965 Putrescine + 0.0030965 Pyridoxal 5-phosphate + 0.0030965 Ubiquinone-8 + 0.0030965 Riboflavin + RNA transcription + 0.17946 L-serine + 0.0030965 Siroheme + 0.0030965 sulfate + 0.0030965 Spermidine + 0.001885 minor teichoic acid (acetylgalactosamine glucose phosphate, n=30) + 0.0030965 5,6,7,8-Tetrahydrofolate + 0.0030965 Thiamine diphosphate + 0.21107 L-threonine + 0.047202 L-tryptophan + 0.12068 L-tyrosine + 0.025011 Undecaprenyl diphosphate + 0.001806 UDP-D-glucuronate + 0.090832 UTP + 0.35223 L-valine + 0.0030965 Zinc => 0.025011 Peptidoglycan polymer (n-1 subunits) + 40 ADP + 0.0030965 apoprotein + Produced biomass + 0.0030965 Cobinamide + 0.0030965 5,6-Dimethylbenzimidazole + 40 proton + 39.9969 hydrogenphosphate + 0.48459 Diphosphate